One subsystem of 71388.4 (emmamglass/ProbioticsAndWomensHealth), a genome-scale metabolic model of Vibrio halioticoli: 82 reactions and 103 genes.
The model file names no subsystems; reactions are grouped by the subsystem or pathway that their identifiers have in BiGG, VMH, KEGG or MetaCyc, so a group may be only a fragment of its pathway.
The model names genes by KEGG entries, such as pmob:HG718_01310. These are probably homologs, not this organism's own genes.

reaction | equation | compartment | EC | gene rule | PMID
Sulfate Adenylyltransferase | PPi + APS -> ATP + Sulfate | cytosol | 2.7.7.4 | pmob:HG718_01310 or vbr:A6E01_17600 or anc:GBB76_10480 or nio:NITINOP_1277 or rpc:RPC_4017 or slac:SKTS_36270 or vbr:A6E01_17590 or bju:BJ6T_83700 or cuv:CUREI_10180 | -
Adenylylsulfate Kinase | ATP + APS <-> 3-phosphoadenylylsulfate + ADP + H+ | cytosol | 2.7.1.25 | pmob:HG718_01310 or vbr:A6E01_17610 or anc:GBB76_10480 or nio:NITINOP_1277 or rpc:RPC_4017 or bju:BJ6T_83700 | -
Adenylate Cyclase, Nucleus | ATP -> cAMP + PPi + H+ | cytosol | 4.6.1.1 | aba:Acid345_2395 or laj:A0128_13095 or pser:ABRG53_0221 or arp:NIES39_A07050 or mtun:MTUNDRAET4_3141 or tmc:LMI_0371 or lfs:HFV01_24045 or oxy:HCG48_15465 or vbr:A6E01_00335 or rhl:LPU83_pLPU83d0820 or bof:FQV39_14950 or ter:Tery_3412 or same:SAMCFNEI73_Ch1799 or dwd:DSCW_13720 or oac:Oscil6304_5106 or emx:FKV68_25480 | -
Adenosine 3',5'-Phosphate 5'-Nucleotidohydrolase, Nucleus | H2O + cAMP -> AMP + H+ | cytosol | 3.1.4.17, 3.1.4.53 | vbr:A6E01_01945 or eio:H9L01_08020 | -
Guanylate Cyclase, Nucleus | GTP -> cGMP + PPi + H+ | cytosol | 4.6.1.1, 4.6.1.2 | aba:Acid345_2395 or laj:A0128_13095 or pser:ABRG53_0221 or arp:NIES39_A07050 or mtun:MTUNDRAET4_3141 or tmc:LMI_0371 or lfs:HFV01_24045 or oxy:HCG48_15465 or vbr:A6E01_00335 or rhl:LPU83_pLPU83d0820 or bof:FQV39_14950 or ter:Tery_3412 or same:SAMCFNEI73_Ch1799 or dwd:DSCW_13720 or oac:Oscil6304_5106 or emx:FKV68_25480 | -
5'-Nucleotidase | AMP + H2O -> Adenosine + Phosphate | cytosol | 3.1.3.5 | vbr:A6E01_03500 or vtu:IX91_21070 or vbr:A6E01_10825 or xce:Xcel_3091 or vbr:A6E01_16520 or bih:BIP78_1623 | -
Purine Nucleoside Phosphorylase | Phosphate + Adenosine <-> Adenine + Ribose 1-phosphate | cytosol | 2.4.2.1 | apv:Apar_0977 or vas:GT360_11610 | -
ADENPRIBOSYLTRAN-RXN | Adenine + PRPP -> PPi + AMP + H+ | cytosol | 2.4.2.7, 2.4.2.8 | vbr:A6E01_10595 or syf:Synpcc7942_2454 or vbr:A6E01_08440 | -
Adenine aminohydrolase | H2O + H+ + Adenine <-> NH3 + HYXN | cytosol | 3.5.4.2 | vbr:A6E01_06280 or acin:CBP34_04590 | -
Hypoxanthine Phosphoribosyltransferase | HYXN + PRPP -> PPi + H+ + IMP | cytosol | 2.4.2.8 | vbr:A6E01_10595 | -
5'-AMP nucleotidase | IMP + H2O <-> Inosine + Phosphate | cytosol | 3.1.3.5, 3.1.3.99 | vbr:A6E01_03500 or vtu:IX91_21070 or vbr:A6E01_10825 or xce:Xcel_3091 or vbr:A6E01_16520 or bih:BIP78_1623 | -
Inosine Kinase | ATP + Inosine <-> ADP + H+ + IMP | cytosol | 2.7.1.73 | vbr:A6E01_16005 or vbr:A6E01_05255 | -
IMP dehydrogenase | H2O + NAD + IMP <-> NADH + H+ + XMP | cytosol | 1.1.1.205 | asl:Aeqsu_0309 or vbr:A6E01_10235 or dej:AWY79_15150 | -
Xanthosine 5'-Phosphate Phosphohydrolase | XMP + H2O -> Xanthosine + Phosphate | cytosol | 3.1.3.5 | vbr:A6E01_03500 or vtu:IX91_21070 or vbr:A6E01_10825 or xce:Xcel_3091 or vbr:A6E01_16520 or bih:BIP78_1623 | -
Gmp Synthetase | ATP + NH3 + XMP -> PPi + AMP + 3 H+ + GMP | cytosol | 6.3.4.1, 6.3.5.2 | vbr:A6E01_10230 or ftu:FTT_0909 | -
5'-AMP nucleotidase | GMP + H2O <-> Guanosine + Phosphate | cytosol | 3.1.3.5 | vbr:A6E01_03500 or vtu:IX91_21070 or vbr:A6E01_10825 or xce:Xcel_3091 or vbr:A6E01_16520 or bih:BIP78_1623 | -
ATP:guanosine 5'-phosphotransferase | ATP + Guanosine <-> ADP + H+ + GMP | cytosol | 2.7.1.73 | vbr:A6E01_16005 or vbr:A6E01_05255 | -
Inosine-5'-Phosphate:Nadp+ Oxidoreductase (Aminating) | NADPH + 2 H+ + GMP -> NADP + NH3 + IMP | cytosol | 1.6.6.8, 1.7.1.7 | vsp:VS_II1110 | -
ADENYLOSUCCINATE-SYNTHASE-RXN | GTP + L-Aspartate + IMP -> Phosphate + GDP + 2 H+ + Adenylosuccinate | cytosol | 6.3.4.4 | vbr:A6E01_11855 | -
6-N-(1,2-dicarboxyethyl)AMP AMP-lyase | Adenylosuccinate <-> AMP + Fumarate | cytosol | 4.3.2.2 | vbr:A6E01_05145 or psts:E05_36400 | -
6-N-(1,2-Dicarboxyethyl)Amp Amp-Lyase | SAICAR <-> Fumarate + AICAR | cytosol | 4.3.2.2 | vbr:A6E01_05145 or psts:E05_36400 | -
10-Formyltetrahydrofolate:5'-phosphoribosyl-5-amino-4- | AICAR + 10-Formyltetrahydrofolate <-> FAICAR + Tetrahydrofolate | cytosol | 2.1.2.3 | vbr:A6E01_12270 | -
Phosphoribosylglycinamide Formyltransferase | 10-Formyltetrahydrofolate + GAR <-> H+ + Tetrahydrofolate + N-Formyl-GAR | cytosol | 2.1.2.2 | vbr:A6E01_09570 or vbr:A6E01_06190 | -
Phosphoribosylformylglycinamidine Synthase | H2O + ATP + L-Glutamine + N-Formyl-GAR -> 5'-Phosphoribosylformylglycinamidine + ADP + Phosphate + L-Glutamate + H+ | cytosol | 6.3.5.3 | hco:LOKO_01542 or vbr:A6E01_09945 | -
Phosphoribosylformylglycinamidine Cyclo-Ligase | ATP + 5'-Phosphoribosylformylglycinamidine <-> ADP + Phosphate + H+ + AIR | cytosol | 6.3.3.1 | vbr:A6E01_09565 | -
5-Amino-1-(5-Phospho-D-Ribosyl)Imidazole:Carbon-Dioxide Ligase (Adp-Forming) | AIR + ATP + H2CO3 -> 5-phosphoribosyl-5-carboxyaminoimidazole + ADP + Phosphate + 2 H+ | cytosol | 6.3.4.18 | vbr:A6E01_00240 | -
IMP 1,2-hydrolase (decyclizing) | FAICAR -> H2O + IMP | cytosol | 2.1.2.3, 3.5.4.10 | vbr:A6E01_12270 | -
Guanylate Kinase | ATP + H+ + GMP <-> ADP + GDP | cytosol | 2.7.4.8 | vbr:A6E01_12340 | -
GMP synthase | H2O + ATP + L-Glutamine + XMP -> PPi + AMP + L-Glutamate + 3 H+ + GMP | cytosol | 6.3.5.2 | vbr:A6E01_10230 or ftu:FTT_0909 | -
Adenosine Deaminase | H2O + H+ + Adenosine <-> NH3 + Inosine | cytosol | 3.5.4.4 | vbr:A6E01_15470 | -
Inosine:Phosphate Alpha-D-Ribosyltransferase | HYXN + Ribose 1-phosphate -> Phosphate + Inosine | cytosol | 2.4.2.1, 2.4.2.15 | apv:Apar_0977 or vas:GT360_11610 | -
Deoxyinosine:orthophosphate ribosyltransferase | HYXN + deoxyribose-1-phosphate -> Deoxyinosine + Phosphate | cytosol | 2.4.2.1, 2.4.2.4 | apv:Apar_0977 or vas:GT360_11610 | -
Deoxyadenosine Aminohydrolase | H2O + H+ + Deoxyadenosine <-> NH3 + Deoxyinosine | cytosol | 3.5.4.4 | vbr:A6E01_15470 | -
Deoxyadenosine:orthophosphate ribosyltransferase | Adenine + deoxyribose-1-phosphate -> Phosphate + Deoxyadenosine | cytosol | 2.4.2.1 | apv:Apar_0977 or vas:GT360_11610 | -
Amp Phosphoribohydrolase | H2O + AMP <-> alpha-D-Ribose 5-phosphate + Adenine | cytosol | 3.2.2.4 | vbr:A6E01_09820 | -
Xanthosine:Orthophosphate Ribosyltransferase | XAN + Ribose 1-phosphate -> Phosphate + Xanthosine | cytosol | 2.4.2.-, 2.4.2.1 | apv:Apar_0977 or vas:GT360_11610 | -
Purine Nucleoside Phosphorylase | Guanine + Ribose 1-phosphate -> Phosphate + Guanosine | cytosol | 2.4.2.1, 2.4.2.15 | apv:Apar_0977 or vas:GT360_11610 | -
2'-Deoxyadenosine 5'-monophosphate phosphohydrolase | dAMP + H2O -> Deoxyadenosine + Phosphate | cytosol | 3.1.3.5 | vbr:A6E01_03500 or vtu:IX91_21070 or vbr:A6E01_10825 or xce:Xcel_3091 or vbr:A6E01_03715 or vbr:A6E01_16520 or bih:BIP78_1623 | -
GTP diphosphohydrolase (diphosphate-forming) | H2O + GTP -> PPi + 2 H+ + GMP | cytosol | 3.6.1.19, 3.6.1.8 | cst:CLOST_0588 or pbq:C3V37_07720 or vbr:A6E01_10860 or vbr:A6E01_11100 | -
Diphosphate 5-Phospho-Alpha-D-Ribosyltransferase | Guanine + PRPP -> PPi + H+ + GMP | cytosol | 2.4.2.22, 2.4.2.7, 2.4.2.8 | vbr:A6E01_10595 or vbr:A6E01_09925 or syf:Synpcc7942_2454 or vbr:A6E01_08440 | -
Xmp:Pyrophosphate Phosphoribosyltransferase | XAN + PRPP -> PPi + H+ + XMP | cytosol | 2.4.2.22, 2.4.2.8 | vbr:A6E01_10595 or vbr:A6E01_09925 | -
2'-Deoxyguanosine 5'-diphosphate:oxidized-thioredoxin | GDP + trdrd <-> dGDP + H2O + trdox | cytosol | 1.17.4.1 | vbr:A6E01_07095 or apc:HIMB59_00005020 or vbr:A6E01_07100 or naa:Nps_03390 | -
dATP:pyruvate O2-phosphotransferase | Phosphoenolpyruvate + H+ + dGDP <-> Pyruvate + dGTP | cytosol | 2.7.1.40 | vbr:A6E01_01690 | -
GTP:pyruvate 2-O-phosphotransferase | GDP + Phosphoenolpyruvate + H+ <-> Pyruvate + GTP | cytosol | 2.7.1.40 | vbr:A6E01_01690 | -
dATP:pyruvate 2-O-phosphotransferase | Phosphoenolpyruvate + H+ + dADP <-> dATP + Pyruvate | cytosol | 2.7.1.40 | vbr:A6E01_01690 | -
Dadp Phosphotransferase | ATP + dADP <-> ADP + dATP | cytosol | 2.7.4.6 | vbr:A6E01_10290 | -
2'-Deoxyguanosine 5'-triphosphate diphosphohydrolase | dGTP + H2O -> PPi + 2 H+ + dGMP | cytosol | 3.6.1.-, 3.6.1.19 | cst:CLOST_0588 or pbq:C3V37_07720 or vbr:A6E01_11100 | -
2'-Deoxyguanosine 5'-monophosphate phosphohydrolase | dGMP + H2O -> Deoxyguanosine + Phosphate | cytosol | 3.1.3.5 | vbr:A6E01_03500 or vtu:IX91_21070 or vbr:A6E01_10825 or xce:Xcel_3091 or vbr:A6E01_03715 or vbr:A6E01_16520 or bih:BIP78_1623 | -
ATP:deoxyguanosine 5'-phosphotransferase | ATP + Deoxyguanosine <-> ADP + H+ + dGMP | cytosol | 2.7.1.113 | rter:IDM49_03820 | -
Dgmp Phosphotransferase | ATP + H+ + dGMP <-> ADP + dGDP | cytosol | 2.7.4.12, 2.7.4.8 | vbr:A6E01_12340 | -
Dgdp Phosphotransferase | ATP + dGDP <-> ADP + dGTP | cytosol | 2.7.4.6 | vbr:A6E01_10290 | -
dGTP triphosphohydrolase | H2O + dGTP <-> Deoxyguanosine + H+ + Triphosphate | cytosol | 3.1.5.1 | vbr:A6E01_03710 | -
2'-Deoxyadenosine 5'-diphosphate:oxidized-thioredoxin | ADP + trdrd <-> dADP + H2O + trdox | cytosol | 1.17.4.1 | vbr:A6E01_07095 or apc:HIMB59_00005020 or vbr:A6E01_07100 or naa:Nps_03390 | -
Atp:Damp Phosphotransferase | ATP + H+ + dAMP <-> ADP + dADP | cytosol | 2.7.4.11, 2.7.4.3 | vbr:A6E01_09370 | -
Glutamine Ribosylpyrophosphate 5-Phosphate Amidotransferase | H2O + L-Glutamine + PRPP -> 5-Phosphoribosylamine + PPi + L-Glutamate + H+ | cytosol | 2.4.2.14 | vbr:A6E01_08460 or mpi:Mpet_2658 | -
Phosphoribosylglycinamide Synthetase | ATP + Glycine + 5-Phosphoribosylamine -> ADP + Phosphate + H+ + GAR | cytosol | 6.3.4.13 | vbr:A6E01_12275 | -
3.6.4.9-RXN | H2O + ATP -> ADP + Phosphate + H+ | cytosol | 3.6.1.15, 3.6.1.3, 3.6.1.5 | vbr:A6E01_07590 or smi:BN406_04081 or gps:C427_1952 or saci:Sinac_7086 or vbr:A6E01_10860 or vbr:A6E01_06535 or dde:Dde_0495 | -
APS:ATP adenylyltransferase | ATP + APS -> AppppA + Sulfate + H+ | cytosol | 2.7.7.53 | mets:DK389_12320 or sli:Slin_4049 | -
P1,P4-Bis(5'-Adenosyl)-Tetraphosphate Adenylohydrolase | H2O + AppppA <-> ATP + AMP + H+ | cytosol | 3.6.1.17, 3.6.1.61 | psl:Psta_4141 | -
Bis(5'-Nucleosyl)-Tetraphosphatase (Symmetrical) | H2O + AppppA <-> 2 ADP | cytosol | 3.6.1.41 | vbr:A6E01_01580 | -
ADP:ATP adenylyltransferase | ATP + ADP -> Phosphate + H+ + AppppA | cytosol | 2.7.7.53 | mets:DK389_12320 or sli:Slin_4049 | -
Adp-Ribose Pyrophosphatase | ADPribose + H2O -> AMP + 2 H+ + ribose-5-phosphate | cytosol | 3.6.1.-, 3.6.1.13, 3.6.1.21 | vbr:A6E01_00765 or vbr:A6E01_16290 or vbr:A6E01_01935 | -
Deoxyguanosine:orthophosphate ribosyltransferase | Guanine + deoxyribose-1-phosphate -> Phosphate + Deoxyguanosine | cytosol | 2.4.2.1, 2.4.2.4 | apv:Apar_0977 or vas:GT360_11610 | -
5-carboxyamino-1-(5-phospho-D-ribosyl)imidazole carboxymutase | 5'-Phosphoribosyl-4-carboxy-5-aminoimidazole -> 5-phosphoribosyl-5-carboxyaminoimidazole + H+ | cytosol | 5.4.99.18 | vbr:A6E01_00245 | -
Gtp Diphosphokinase | ATP + GTP <-> AMP + 2 H+ + Guanosine 5'-triphosphate,3'-diphosphate | cytosol | 2.7.6.5 | vbr:A6E01_12350 or vbr:A6E01_10865 | -
Guanosine-5'-Triphosphate,3'-Diphosphate Pyrophosphatase | Guanosine 5'-triphosphate,3'-diphosphate + H2O -> Guanosine 3',5'-bis(diphosphate) + Phosphate + H+ | cytosol | 3.6.1.11, 3.6.1.40 | vbr:A6E01_02550 or vbr:A6E01_12815 or cthi:THC_1650 or tid:Thein_0147 | -
Guanosine-3',5'-bis(diphosphate) 3'-pyrophosphohydrolase | H2O + Guanosine 3',5'-bis(diphosphate) -> PPi + GDP | cytosol | 3.1.7.2 | vbr:A6E01_12350 | -
P1,P4-Bis(5'-nucleosyl)-tetraphosphate nucleotidohydrolase | XppppX + H2O -> H+ + XMP + XTP | cytosol | 3.6.1.17 | psl:Psta_4141 | -
XTP pyrophosphohydrolase | XTP + H2O -> PPi + 2 H+ + XMP | cytosol | 3.6.1.-, 3.6.1.19, 3.6.1.66 | cst:CLOST_0588 or pbq:C3V37_07720 or vbr:A6E01_11100 | -
Bis(5'-Nucleosyl)-Tetraphosphatase (Asymmetrical) | GppppG + H2O -> GTP + H+ + GMP | cytosol | 3.6.1.17 | psl:Psta_4141 | -
Ureidoglycolase | Ureidoglycolate <-> Urea + Glyoxalate | cytosol | 4.3.2.3 | sphf:DM480_13550 | -
ATP Pyrophosphatase | H2O + ATP -> PPi + AMP + 2 H+ | cytosol | 3.6.1.8 | vbr:A6E01_10860 | -
1-(5'-Phosphoribosyl)-5-Amino-4-Imidazolecarboxamide:Pyrophosphate Phosphoribosyltransferase | 5-Amino-4-imidazolecarboxyamide + PRPP -> AICAR + PPi + H+ | cytosol | 2.4.2.7 | syf:Synpcc7942_2454 or vbr:A6E01_08440 | -
Adenylokinase | ATP + AMP + H+ <-> 2 ADP | cytosol | 2.7.4.3 | vbr:A6E01_09370 | -
Phosphoribosylaminoimidazole-Succinocarboxamide Synthetase | ATP + L-Aspartate + 5'-Phosphoribosyl-4-carboxy-5-aminoimidazole -> ADP + Phosphate + 2 H+ + SAICAR | cytosol | 6.3.2.6 | vbr:A6E01_05935 | -
Urate,Nadh:Oxygen Oxidoreductase (5-Hydroxyisourate Forming) | Urate + NADH + O2 + H+ -> 5-Hydroxyisourate + H2O + NAD | cytosol | 1.14.13.113 | kgy:EHF36_08190 | -
ATP:IDP phosphotransferase | ATP + IDP <-> ADP + ITP | cytosol | 2.7.4.6 | vbr:A6E01_10290 | -
Inosine 5'-triphosphate pyrophosphohydrolase | ITP + H2O -> PPi + 2 H+ + IMP | cytosol | 3.6.1.-, 3.6.1.19, 3.6.1.8 | cst:CLOST_0588 or pbq:C3V37_07720 or vbr:A6E01_10860 or vbr:A6E01_11100 | -
ATP:ADP phosphatransferase | -> | several | - | vbr:A6E01_10290 | - Closed in the default model.
Gdp Phosphotransferase | ATP + GDP <-> ADP + GTP | cytosol | 2.7.4.6 | vbr:A6E01_10290 | -
Atp:Didp Phosphotransferase | dIDP + ATP <-> dITP + ADP | cytosol | 2.7.4.6 | vbr:A6E01_10290 | -
2'-Deoxyinosine-5'-triphosphate pyrophosphohydrolase | dITP + H2O -> dIMP + PPi + 2 H+ | cytosol | 3.6.1.-, 3.6.1.19 | cst:CLOST_0588 or pbq:C3V37_07720 or vbr:A6E01_11100 | -

Subsystem: Purine metabolism